Glycerophospholipid metabolism in Aequoribacter fuscus

Class: Membrane lipid metabolism. Proteins placed by automatic annotation (unreviewed entries).

Member: glycerol-3-phosphate dehydrogenase [NAD(P)(+)] (EC 1.1.1.94); glycerol-3-phosphate dehydrogenase (NAD(+)) (EC 1.1.1.8). Genes: gpsA (IMCC3088_2829, F3L550)
  sn-glycerol 3-phosphate + NAD(+) = dihydroxyacetone phosphate + NADH + H(+) [RHEA:11092]
  sn-glycerol 3-phosphate + NADP(+) = dihydroxyacetone phosphate + NADPH + H(+) [RHEA:11096]
